Protein processing in endoplasmic reticulum - Micromonas pusilla
KEGG pathway mpp04141
Organism: Micromonas pusilla (Eukaryotes > Plants > Green algae > Mamiellophyceae)
Projected from a reference pathway through KEGG orthologs, so not all of it need apply to this organism.
Class: Genetic Information Processing > Folding, sorting and degradation

The endoplasmic reticulum (ER) is a subcellular organelle where proteins are folded with the help of lumenal chaperones. Newly synthesized peptides enter the ER via the sec61 pore and are glycosylated. Correctly folded proteins are packaged into transport vesicles that shuttle them to the Golgi complex. Misfolded proteins are retained within the ER lumen in complex with molecular chaperones. Proteins that are terminally misfolded bind to BiP and are directed toward degradation through the proteasome in a process called ER-associated degradation (ERAD). Accumulation of misfolded proteins in the ER causes ER stress and activates a signaling pathway called the unfolded protein response (UPR). In certain severe situations, however, the protective mechanisms activated by the UPR are not sufficient to restore normal ER function and cells die by apoptosis.

Interactions and regulation (reference wiring, genes placed by orthology)
- MICPUCDRAFT_48340 [SEC13]/MICPUCDRAFT_30836 [SEC31] binds MICPUCDRAFT_33721 [SEC23] group (MICPUCDRAFT_33721 [SEC23], MICPUCDRAFT_56027 [SEC23], MICPUCDRAFT_28751 [SEC24], MICPUCDRAFT_49909 [SEC24]) and MICPUCDRAFT_49635 [SAR1].
- MICPUCDRAFT_59972 [SVIP] inhibits MICPUCDRAFT_48745 [UBXN6]/MICPUCDRAFT_46600 [NSFL1C] and MICPUCDRAFT_69159 [NPLOC4].
- MICPUCDRAFT_59972 [SVIP] binds CDC48.
- MICPUCDRAFT_48745 [UBXN6]/MICPUCDRAFT_46600 [NSFL1C] binds CDC48.
- MICPUCDRAFT_69159 [NPLOC4] binds CDC48 and MICPUCDRAFT_55902 [UFD1].

Genes
- MICPUCDRAFT_34543: type II secretory pathway family protein [K10956]
- MICPUCDRAFT_55326: type II secretory pathway family protein [K09481]
- MICPUCDRAFT_20105: type II secretory pathway family protein [K07342]
- MICPUCDRAFT_51830: non-selective cation channel-2 family [K12275]
- MICPUCDRAFT_46136: DnaJ protein [K09540]
- MICPUCDRAFT_32514: glycosyltransferase family 66 protein [K07151; EC 2.4.99.18]
- MICPUCDRAFT_691: glycosyltransferase family 66 protein [K07151; EC 2.4.99.18]
- MICPUCDRAFT_51549: uncharacterized protein [K09486]
- MICPUCDRAFT_70270: luminal binding heat shock protein 70 [K09490; EC 5.6.1.10]
- MICPUCDRAFT_55478: uncharacterized protein [K09517]
- MICPUCDRAFT_14003: uncharacterized protein [K09487]
- MICPUCDRAFT_49037: uncharacterized protein [K09487]
- MICPUCDRAFT_27057: glycoside hydrolase family 31 protein [K05546; EC 3.2.1.207]
- MICPUCDRAFT_2468: uncharacterized protein [K08054]
- MICPUCDRAFT_44674: uncharacterized protein [K08057]
- MICPUCDRAFT_18963: glycoside hydrolase family 47 protein [K01230; EC 3.2.1.113]
- MICPUCDRAFT_15822: glycoside hydrolase family 47 protein [K23741; EC 3.2.1.209]
- MICPUCDRAFT_49635: uncharacterized protein [K07953; EC 3.6.5.-]
- MICPUCDRAFT_48340: uncharacterized protein [K14004]
- MICPUCDRAFT_30836: uncharacterized protein [K14005]
- MICPUCDRAFT_33721: uncharacterized protein [K14006]
- MICPUCDRAFT_56027: uncharacterized protein [K14006]
- MICPUCDRAFT_28751: uncharacterized protein [K14007]
- MICPUCDRAFT_49909: uncharacterized protein [K14007]
- MICPUCDRAFT_55731: glycosyltransferase family 24 protein [K11718; EC 2.4.1.-]
- MICPUCDRAFT_18064: glycoside hydrolase family 47 protein [K10084]
- MICPUCDRAFT_44321: uncharacterized protein [K09580; EC 5.3.4.1]
- MICPUCDRAFT_48821: uncharacterized protein [K09584; EC 5.3.4.1]
- MICPUCDRAFT_50843: uncharacterized protein [K10088]
- MICPUCDRAFT_55464: translocon-associated protein subunit alpha precursor [K13249]
- MICPUCDRAFT_64252: uncharacterized protein [K13250]
- MICPUCDRAFT_23951: uncharacterized protein [K13989]
- MICPUCDRAFT_6736: uncharacterized protein [K13989]
- MICPUCDRAFT_48745: uncharacterized protein [K14011]
- MICPUCDRAFT_46600: uncharacterized protein [K14012]
- MICPUCDRAFT_59972: uncharacterized protein [K14014]
- CDC48 (MICPUCDRAFT_31832): cell division cycle protein 48 [K13525]
- MICPUCDRAFT_69159: uncharacterized protein [K14015]
- MICPUCDRAFT_55902: uncharacterized protein [K14016]
- HSP70G (MICPUCDRAFT_30210): heat shock protein 70kDa [K03283]
- MICPUCDRAFT_34241: heat shock protein 70, chloroplast precursor [K03283]
- MICPUCDRAFT_54607: heat shock protein 70 with TPR repeat [K03283]
- MICPUCDRAFT_55987: heat shock protein 70 [K03283]
- MICPUCDRAFT_47362: uncharacterized protein [K09503]
- MICPUCDRAFT_26319: uncharacterized protein [K04079]
- MICPUCDRAFT_39119: uncharacterized protein [K09562]
- MICPUCDRAFT_52367: uncharacterized protein [K09562]
- MICPUCDRAFT_43202: uncharacterized protein [K13993]
- MICPUCDRAFT_8574: uncharacterized protein [K13993]
- MICPUCDRAFT_7535: uncharacterized protein [K13719; EC 3.1.2.-]
- MICPUCDRAFT_40685: uncharacterized protein [K14018]
- MICPUCDRAFT_30357: uncharacterized protein [K04523]
- JGI:MicpuC2_18374 (MICPUCDRAFT_18374): uncharacterized protein [K01456; EC 3.5.1.52]
- MICPUCDRAFT_46658: ataxin-3 [K11863; EC 3.4.22.-]
- MICPUCDRAFT_30275: uncharacterized protein [K10597; EC 2.3.2.27]
- MICPUCDRAFT_49642: uncharacterized protein [K03237]
- MICPUCDRAFT_22445: uncharacterized protein [K08653; EC 3.4.21.112]
- MICPUCDRAFT_15400: uncharacterized protein [K08852; EC 2.7.11.1, 3.1.26.-]
- MICPUCDRAFT_21083: uncharacterized protein [K10578; EC 2.3.2.23]
- MICPUCDRAFT_30002: uncharacterized protein [K04554; EC 2.3.2.23]
- MICPUCDRAFT_6876: uncharacterized protein [K04554; EC 2.3.2.23]
- MICPUCDRAFT_34736: uncharacterized protein [K10575; EC 2.3.2.23]
- MICPUCDRAFT_2759: uncharacterized protein [K10601; EC 2.3.2.27]
- MICPUCDRAFT_48703: histone ubiquitination protein [K10666; EC 2.3.2.27]
- MICPUCDRAFT_54771: uncharacterized protein [K14025]
- MICPUCDRAFT_22508: uncharacterized protein [K14026]
- MICPUCDRAFT_56528: uncharacterized protein [K14026]
- MICPUCDRAFT_68276: uncharacterized protein [K14026]
- MICPUCDRAFT_22146: uncharacterized protein [K09561; EC 2.3.2.27]
- MICPUCDRAFT_36703: uncharacterized protein [K06689; EC 2.3.2.23]
- MICPUCDRAFT_25062: uncharacterized protein [K03868; EC 2.3.2.32]
- MICPUCDRAFT_45869: uncharacterized protein [K03347]
- MICPUCDRAFT_36525: uncharacterized protein [K03094]
